Regulon: evm.TU.supercontig_19.45 targets
Species: Carica papaya
Database: PlantRegMap
Method: promoter scan with the factor's binding motif, no further support

Genes with the motif in their promoter (189):
evm.TU.supercontig_27.232, evm.TU.supercontig_95.12, evm.TU.supercontig_162.34, evm.TU.supercontig_62.128, evm.TU.supercontig_3.70, evm.TU.supercontig_3.495, evm.TU.supercontig_755.1, evm.TU.supercontig_11.77, evm.TU.supercontig_217.1, evm.TU.supercontig_10.22, evm.TU.supercontig_231.1, evm.TU.supercontig_211.3, evm.TU.supercontig_177.24, evm.TU.supercontig_1.198, evm.TU.supercontig_2.3, evm.TU.supercontig_17.178, evm.TU.supercontig_46.53, evm.TU.supercontig_194.2, evm.TU.supercontig_24.99, evm.TU.supercontig_115.61, evm.TU.supercontig_35.34, evm.TU.supercontig_2.230, evm.TU.supercontig_318.7, evm.TU.supercontig_1123.1, evm.TU.supercontig_277.12,
evm.TU.contig_38612, evm.TU.supercontig_59.83, evm.TU.supercontig_7.27, evm.TU.supercontig_32.68, evm.TU.supercontig_72.45, evm.TU.supercontig_129.63, evm.TU.supercontig_138.14, evm.TU.supercontig_46.38, evm.TU.supercontig_1313.1, evm.TU.supercontig_5.206, evm.TU.supercontig_11.76, evm.TU.supercontig_157.33, evm.TU.supercontig_7.33, evm.TU.supercontig_46.191, evm.TU.supercontig_194.1, evm.TU.supercontig_6.345, evm.TU.supercontig_62.41, evm.TU.supercontig_34.56, evm.TU.supercontig_139.5, evm.TU.supercontig_12.168, evm.TU.supercontig_13.229, evm.TU.supercontig_8.96, evm.TU.supercontig_641.1, evm.TU.supercontig_224.10, evm.TU.supercontig_127.35,
evm.TU.supercontig_263.4, evm.TU.supercontig_80.95, evm.TU.supercontig_106.78, evm.TU.supercontig_519.2, evm.TU.supercontig_6.170, evm.TU.supercontig_247.4, evm.TU.supercontig_9.242, evm.TU.supercontig_89.28, evm.TU.supercontig_3.254, evm.TU.supercontig_117.41, evm.TU.supercontig_9.104, evm.TU.supercontig_2154.1, evm.TU.supercontig_252.4, evm.TU.supercontig_18.114, evm.TU.supercontig_53.22, evm.TU.supercontig_170.32, evm.TU.supercontig_77.84, evm.TU.supercontig_3.499, evm.TU.supercontig_197.19, evm.TU.supercontig_26.220, evm.TU.supercontig_62.114, evm.TU.supercontig_21.86, evm.TU.supercontig_52.142, evm.TU.supercontig_6.311, evm.TU.supercontig_3946.2,
evm.TU.supercontig_45.62, evm.TU.supercontig_44.84, evm.TU.supercontig_12.167, evm.TU.supercontig_1.359, evm.TU.supercontig_78.10, evm.TU.supercontig_46.69, evm.TU.supercontig_83.73, evm.TU.supercontig_7.136, evm.TU.supercontig_129.23, evm.TU.supercontig_112.5, evm.TU.contig_45477, evm.TU.supercontig_52.141, evm.TU.supercontig_7.135, evm.TU.supercontig_10.208, evm.TU.supercontig_26.119, evm.TU.supercontig_90.39, evm.TU.supercontig_8.295, evm.TU.supercontig_136.37, evm.TU.supercontig_20.141, evm.TU.supercontig_50.111, evm.TU.supercontig_53.148, evm.TU.supercontig_125.8, evm.TU.supercontig_16.75, evm.TU.supercontig_2.2, evm.TU.supercontig_169.3,
evm.TU.supercontig_19.266, evm.TU.contig_29434, evm.TU.supercontig_8.302, evm.TU.supercontig_132.10, evm.TU.supercontig_34.57, evm.TU.supercontig_87.68, evm.TU.contig_44446, gevm.TU.contig_26638.3, evm.TU.supercontig_8.299, evm.TU.supercontig_9.349, evm.TU.supercontig_27.106, evm.TU.supercontig_37.85, evm.TU.supercontig_1.332, evm.TU.supercontig_13.46, evm.TU.supercontig_36.26, evm.TU.supercontig_62.47, evm.TU.supercontig_15.84, evm.TU.supercontig_127.32, evm.TU.supercontig_64.135, evm.TU.supercontig_62.133, evm.TU.supercontig_62.66, evm.TU.supercontig_13.40, gevm.TU.contig_29962.2, evm.TU.supercontig_30.157, evm.TU.supercontig_1.141,
evm.TU.contig_40896, gevm.TU.contig_40521.2, evm.TU.supercontig_169.22, evm.TU.supercontig_127.37, evm.TU.supercontig_1589.1, evm.TU.contig_42332, evm.TU.supercontig_21.87, evm.TU.supercontig_203.8, evm.TU.supercontig_13.230, evm.TU.supercontig_759.1, evm.TU.supercontig_1.311, evm.TU.supercontig_56.12, evm.TU.supercontig_754.3, evm.TU.supercontig_11.13, evm.TU.supercontig_28.82, evm.TU.supercontig_59.5, evm.TU.supercontig_939.2, evm.TU.supercontig_69.56, evm.TU.supercontig_177.25, evm.TU.supercontig_37.50, evm.TU.supercontig_1208.1, evm.TU.supercontig_65.65, evm.TU.supercontig_37.148, evm.TU.supercontig_0.57, evm.TU.supercontig_169.18,
evm.TU.supercontig_3.496, evm.TU.supercontig_10.133, evm.TU.supercontig_53.9, evm.TU.supercontig_129.20, evm.TU.supercontig_11.64, evm.TU.supercontig_190.33, evm.TU.supercontig_4.207, evm.TU.supercontig_233.21, evm.TU.supercontig_7.130, evm.TU.supercontig_101.38, evm.TU.supercontig_681.4, evm.TU.supercontig_263.31, evm.TU.contig_47956, evm.TU.supercontig_49.104, evm.TU.supercontig_27.107, evm.TU.contig_39937, evm.TU.supercontig_18.6, evm.TU.supercontig_1556.3, evm.TU.supercontig_152.33, evm.TU.supercontig_107.124, evm.TU.supercontig_73.3, evm.TU.supercontig_3019.2, evm.TU.supercontig_34.81, evm.TU.supercontig_46.34, evm.TU.supercontig_45.38,
evm.TU.supercontig_2.283, evm.TU.supercontig_70.104, evm.TU.supercontig_33.140, evm.TU.supercontig_46.64, gevm.TU.contig_30279.2, evm.TU.supercontig_132.45, evm.TU.supercontig_52.97, evm.TU.supercontig_3946.3, evm.TU.supercontig_98.14, evm.TU.supercontig_49.19, evm.TU.supercontig_19.77, evm.TU.contig_38472, evm.TU.supercontig_26.76, evm.TU.supercontig_74.94
